A KEGG organism pathway
Organism: Kwoniella europaea (Eukaryotes > Fungi > Basidiomycetes > Tremellomycetes)
Projected from a reference pathway through KEGG orthologs, so not all of it need apply to this organism.

Reactions:
- trans,trans-Farnesyl diphosphate => Presqualene diphosphate. 2 trans,trans-Farnesyl diphosphate <=> Diphosphate + Presqualene diphosphate (R00702, EC 2.5.1.21). Catalysed by farnesyl-diphosphate farnesyltransferase: V865_003642 (91102445).
- Presqualene diphosphate => Squalene. Presqualene diphosphate + NADPH + H+ <=> Diphosphate + Squalene + NADP+ (R02872, EC 2.5.1.21). Catalysed by farnesyl-diphosphate farnesyltransferase: V865_003642.
- Squalene => (S)-2,3-Epoxysqualene. Squalene + Oxygen + [Reduced NADPH---hemoprotein reductase] <=> (S)-2,3-Epoxysqualene + [Oxidized NADPH---hemoprotein reductase] + H2O (R02874, EC 1.14.14.17). Catalysed by squalene monooxygenase: V865_002715 (91101519).

Name of this pathway: Sesquiterpenoid and triterpenoid biosynthesis - Kwoniella europaea
KEGG pathway ker00909
Class: Metabolism > Metabolism of terpenoids and polyketides
